Organism: Streptomyces cinnamoneus. Proteins placed by automatic annotation (unreviewed entries).

Sub-pathway: L-valine from pyruvate
Step 1 of 4: acetolactate synthase (EC 2.2.1.6). Genes: BLA24_23735 (A0A2G1XCY1), BLA24_23730 (A0A2G1XD35)
  2 pyruvate + H(+) = (2S)-2-acetolactate + CO2 [RHEA:25249]
Step 2 of 4: ketol-acid reductoisomerase (NADP(+)) (EC 1.1.1.86); ketol-acid reductoisomerase [NAD(P)(+)] (EC 1.1.1.383). Genes: ilvC (BLA24_23725, A0A2G1XCW4)
  (2R)-2,3-dihydroxy-3-methylbutanoate + NADP(+) = (2S)-2-acetolactate + NADPH + H(+) [RHEA:22068]
  (2R,3R)-2,3-dihydroxy-3-methylpentanoate + NADP(+) = (S)-2-ethyl-2-hydroxy-3-oxobutanoate + NADPH + H(+) [RHEA:13493]
Step 3 of 4: dihydroxy-acid dehydratase (EC 4.2.1.9). Genes: ilvD (BLA24_03315, A0A2G1XPF2)
  (2R,3R)-2,3-dihydroxy-3-methylpentanoate = (S)-3-methyl-2-oxopentanoate + H2O [RHEA:27694]
  (2R)-2,3-dihydroxy-3-methylbutanoate = 3-methyl-2-oxobutanoate + H2O [RHEA:24809]
Step 4 of 4: branched-chain-amino-acid transaminase (EC 2.6.1.42). Genes: BLA24_23660 (A0A2G1XEP0)
  L-leucine + 2-oxoglutarate = 4-methyl-2-oxopentanoate + L-glutamate [RHEA:18321]
  L-isoleucine + 2-oxoglutarate = (S)-3-methyl-2-oxopentanoate + L-glutamate [RHEA:24801]
  L-valine + 2-oxoglutarate = 3-methyl-2-oxobutanoate + L-glutamate [RHEA:24813]
Step 4 of 4: branched-chain-amino-acid transaminase (EC 2.6.1.42). Genes: ilvE (BLA24_13985, A0A2G1XJN4)
  L-valine + 2-oxoglutarate = 3-methyl-2-oxobutanoate + L-glutamate [RHEA:24813]
  L-isoleucine + 2-oxoglutarate = (S)-3-methyl-2-oxopentanoate + L-glutamate [RHEA:24801]
  L-leucine + 2-oxoglutarate = 4-methyl-2-oxopentanoate + L-glutamate [RHEA:18321]

Pathway: L-valine biosynthesis (amino-acid biosynthesis) in Streptomyces cinnamoneus.
